Galactose metabolism in Teichococcus coralli

Class: Carbohydrate metabolism. Proteins placed by automatic annotation (unreviewed entries).

Member: UDP-glucose 4-epimerase (EC 5.1.3.2). Genes: galE (E0493_19210, A0A845BHC2)
  UDP-alpha-D-glucose = UDP-alpha-D-galactose [RHEA:22168]
